# N-Glycan biosynthesis - Herpailurus yagouaroundi (jaguarundi)
KEGG pathway pyu00510
Organism: Herpailurus yagouaroundi (jaguarundi) (Eukaryotes > Animals > Mammals > Carnivora)
Derived from the reference map by orthology, which does not show that the pathway is active here.
Class: Metabolism > Glycan biosynthesis and metabolism

N-glycans or asparagine-linked glycans are major constituents of glycoproteins in eukaryotes. N-glycans are covalently attached to asparagine with the consensus sequence of Asn-X-Ser/Thr by an N-glycosidic bond, GlcNAc b1- Asn. Biosynthesis of N-glycans begins on the cytoplasmic face of the ER membrane with the transferase reaction of UDP-GlcNAc and the lipid-like precursor P-Dol (dolichol phosphate) to generate GlcNAc a1- PP-Dol. After sequential addition of monosaccharides by ALG glycosyltransferases, the N-glycan precursor is attached by the OST (oligosaccharyltransferase) complex to the polypeptide chain that is being synthesized and translocated through the ER membrane. The protein-bound N-glycan precursor is subsequently trimmed, extended, and modified in the ER and Golgi by a complex series of reactions catalyzed by membrane-bound glycosidases and glycosyltransferases. N-glycans thus synthesized are classified into three types: high-mannose type, complex type, and hybrid type. Defects in N-glycan biosynthesis lead to a variety of human diseases known as congenital disorders of glycosylation.

N-glycan precursor biosynthesis (module M00055, complete in this genome):
1. Dolichyl phosphate => N-Acetyl-D-glucosaminyldiphosphodolichol. UDP-N-acetyl-alpha-D-glucosamine + Dolichyl phosphate <=> UMP + N-Acetyl-D-glucosaminyldiphosphodolichol (R05969, EC 2.7.8.15). Catalysed by UDP-N-acetylglucosamine--dolichyl-phosphate N-acetylglucosaminephosphotransferase: DPAGT1 (121035499).
2. N-Acetyl-D-glucosaminyldiphosphodolichol => N,N'-Chitobiosyldiphosphodolichol. UDP-N-acetyl-D-glucosamine + N-Acetyl-D-glucosaminyldiphosphodolichol <=> UDP + N,N'-Chitobiosyldiphosphodolichol (R05970, EC 2.4.1.141). Catalysed by beta-1,4-N-acetylglucosaminyltransferase: ALG13 (121025742); beta-1,4-N-acetylglucosaminyltransferase: ALG14 (121027515).
3. N,N'-Chitobiosyldiphosphodolichol => (GlcNAc)2 (Man)1 (PP-Dol)1. GDP-D-mannose + N,N'-Chitobiosyldiphosphodolichol <=> GDP + G00003 (R05972, EC 2.4.1.142). Catalysed by beta-1,4-mannosyltransferase: ALG1 (121019561).
4. (GlcNAc)2 (Man)1 (PP-Dol)1 => (GlcNAc)2 (Man)2 (PP-Dol)1. GDP-D-mannose + G00003 <=> GDP + G00004 (R05973, EC 2.4.1.132). Catalysed by alpha-1,3/alpha-1,6-mannosyltransferase: ALG2 (121034736).
5. (GlcNAc)2 (Man)2 (PP-Dol)1 => (GlcNAc)2 (Man)3 (PP-Dol)1. GDP-D-mannose + G00004 <=> GDP + G00005 (R06238, EC 2.4.1.257). Catalysed by alpha-1,3/alpha-1,6-mannosyltransferase: ALG2.
6. (GlcNAc)2 (Man)3 (PP-Dol)1 => (GlcNAc)2 (Man)4 (PP-Dol)1. G00005 + GDP-D-mannose <=> G10526 + GDP (R06127, EC 2.4.1.131). Catalysed by alpha-1,2-mannosyltransferase: ALG11 (121012905).
7. (GlcNAc)2 (Man)4 (PP-Dol)1 => (GlcNAc)2 (Man)5 (PP-Dol)1. G10526 + GDP-D-mannose <=> G00006 + GDP (R06128, EC 2.4.1.131). Catalysed by alpha-1,2-mannosyltransferase: ALG11.
8. (GlcNAc)2 (Man)5 (PP-Dol)1 => (GlcNAc)2 (Man)6 (PP-Dol)1. Dolichyl phosphate D-mannose + G00006 <=> Dolichyl phosphate + G10595 (R06258, EC 2.4.1.258). Catalysed by alpha-1,3-mannosyltransferase: ALG3 (121034083).
9. (GlcNAc)2 (Man)6 (PP-Dol)1 => (GlcNAc)2 (Man)7 (PP-Dol)1. Dolichyl phosphate D-mannose + G10595 <=> Dolichyl phosphate + G10596 (R06259, EC 2.4.1.259). Catalysed by alpha-1,2-mannosyltransferase: ALG9 (121035374).
10. (GlcNAc)2 (Man)7 (PP-Dol)1 => (GlcNAc)2 (Man)8 (PP-Dol)1. Dolichyl phosphate D-mannose + G10596 <=> Dolichyl phosphate + G10597 (R06260, EC 2.4.1.260). Catalysed by alpha-1,6-mannosyltransferase: ALG12 (121040139).
11. (GlcNAc)2 (Man)8 (PP-Dol)1 => (GlcNAc)2 (Man)9 (PP-Dol)1. Dolichyl phosphate D-mannose + G10597 <=> Dolichyl phosphate + G00007 (R06261, EC 2.4.1.261). Catalysed by alpha-1,2-mannosyltransferase: ALG9.
12. From the substrate of step 1: Dolichyl phosphate => Dolichyl beta-D-glucosyl phosphate. UDP-glucose + Dolichyl phosphate <=> UDP + Dolichyl beta-D-glucosyl phosphate (R01005, EC 2.4.1.117). Catalysed by dolichyl-phosphate beta-glucosyltransferase: ALG5 (121012865).
13. Dolichyl beta-D-glucosyl phosphate + (GlcNAc)2 (Man)9 (PP-Dol)1 => (Glc)1 (GlcNAc)2 (Man)9 (PP-Dol)1. Dolichyl D-glucosyl phosphate + G00007 <=> Dolichyl phosphate + G10598 (R06262, EC 2.4.1.267). Catalysed by alpha-1,3-glucosyltransferase: ALG6 (121027244).
14. (Glc)1 (GlcNAc)2 (Man)9 (PP-Dol)1 => (Glc)2 (GlcNAc)2 (Man)9 (PP-Dol)1. Dolichyl D-glucosyl phosphate + G10598 <=> Dolichyl phosphate + G10599 (R06263, EC 2.4.1.265). Catalysed by alpha-1,3-glucosyltransferase: ALG8 (121039343).
15. (Glc)2 (GlcNAc)2 (Man)9 (PP-Dol)1 => (Glc)3 (GlcNAc)2 (Man)9 (PP-Dol)1. Dolichyl D-glucosyl phosphate + G10599 <=> Dolichyl phosphate + G00008 (R06264, EC 2.4.1.256). Catalysed by alpha-1,2-glucosyltransferase: ALG10 (121038735).

N-glycan biosynthesis, complex type (module M00075, complete in this genome):
1. (GlcNAc)3 (Man)5 (Asn)1 => (GlcNAc)3 (Man)3 (Asn)1. G00013 + 2 H2O <=> G00014 + 2 alpha-D-Mannose (R05984, EC 3.2.1.114). Catalysed by alpha-mannosidase II: MAN2A1 (121012159), MAN2A2 (121042360).
2. (GlcNAc)3 (Man)3 (Asn)1 => (GlcNAc)4 (Man)3 (Asn)1. UDP-N-acetyl-D-glucosamine + G00014 <=> UDP + G00015 (R05985, EC 2.4.1.143). Catalysed by alpha-1,6-mannosyl-glycoprotein beta-1,2-N-acetylglucosaminyltransferase: MGAT2 (121031725).
3. (GlcNAc)4 (Man)3 (Asn)1 => (GlcNAc)5 (Man)3 (Asn)1. UDP-N-acetyl-D-glucosamine + G00015 <=> UDP + G00019 (R05986, EC 2.4.1.144). Catalysed by beta-1,4-mannosyl-glycoprotein beta-1,4-N-acetylglucosaminyltransferase: MGAT3 (121040315).
4. From the product of step 2: (GlcNAc)4 (Man)3 (Asn)1 => (GlcNAc)5 (Man)3 (Asn)1. UDP-N-acetyl-D-glucosamine + G00015 <=> UDP + G00020 (R05987, EC 2.4.1.145). Catalysed by alpha-1,3-mannosylglycoprotein beta-1,4-N-acetylglucosaminyltransferase A/B: MGAT4B (121010519), MGAT4A (121016397), MGAT4D (121029404).
5. (GlcNAc)5 (Man)3 (Asn)1 => (GlcNAc)6 (Man)3 (Asn)1. UDP-N-acetyl-D-glucosamine + G00020 <=> UDP + G00021 (R05991, EC 2.4.1.155). Catalysed by alpha-1,3(6)-mannosylglycoprotein beta-1,6-N-acetyl-glucosaminyltransferase: MGAT5 (121030477); mannosyl alpha-1,6-glycoprotein beta-1,6-N-acetyl-glucosaminyltransferase, isozyme B: MGAT5B (121017968).
6. (GlcNAc)6 (Man)3 (Asn)1 => (GlcNAc)7 (Man)3 (Asn)1. UDP-N-acetyl-D-glucosamine + G00021 <=> UDP + G00022 (R05992, EC 2.4.1.201). Catalysed by alpha-1,3-mannosylglycoprotein beta-1,4-N-acetylglucosaminyltransferase C: MGAT4C (121040665).
7. From the product of step 2: (GlcNAc)4 (Man)3 (Asn)1 => Core fucose. GDP-L-fucose + G00015 <=> GDP + Core fucose (R05988, EC 2.4.1.68). Catalysed by glycoprotein 6-alpha-L-fucosyltransferase: FUT8 (121031914).
8. Core fucose => (Gal)2 (GlcNAc)4 (LFuc)1 (Man)3 (Asn)1. 2 UDP-D-galactose + Core fucose <=> 2 UDP + G00017 (R05989, EC 2.4.1.38). Catalysed by beta-1,4-galactosyltransferase 1: B4GALT1 (121034567); beta-1,4-galactosyltransferase 2: B4GALT2 (121027002); beta-1,4-galactosyltransferase 3: B4GALT3 (121015477).
9. (Gal)2 (GlcNAc)4 (LFuc)1 (Man)3 (Asn)1 => DS 3. 2 CMP-N-acetylneuraminate + G00017 <=> 2 CMP + DS 3 (R05990, EC 2.4.3.1). Catalysed by beta-galactoside alpha-2,6-sialyltransferase (sialyltransferase 1): ST6GAL1 (121034129).

N-glycan precursor trimming (module M00073, complete in this genome):
1. (Glc)3 (GlcNAc)2 (Man)9 (Asn)1 => (Glc)2 (GlcNAc)2 (Man)9 (Asn)1. H2O + G00009 <=> beta-D-Glucose + G00171 (R05979, EC 3.2.1.106). Catalysed by mannosyl-oligosaccharide glucosidase: MOGS (121019225).
2. (Glc)2 (GlcNAc)2 (Man)9 (Asn)1 => (Glc)1 (GlcNAc)2 (Man)9 (Asn)1. H2O + G00171 <=> D-Glucose + G00010 (R05980, EC 3.2.1.207). Catalysed by mannosyl-oligosaccharide alpha-1,3-glucosidase: GANAB (121023671).
3. (Glc)1 (GlcNAc)2 (Man)9 (Asn)1 => (GlcNAc)2 (Man)9 (Asn)1. H2O + G00010 <=> D-Glucose + G00011 (R05981, EC 3.2.1.207). Catalysed by mannosyl-oligosaccharide alpha-1,3-glucosidase: GANAB.
4. (GlcNAc)2 (Man)9 (Asn)1 => (GlcNAc)2 (Man)8 (Asn)1. H2O + G00011 <=> D-Mannose + G10694 (R06722, EC 3.2.1.209). Catalysed by endoplasmic reticulum Man9GlcNAc2 1,2-alpha-mannosidase: MAN1B1 (121020233), 121024619.
5. (GlcNAc)2 (Man)8 (Asn)1 => (GlcNAc)2 (Man)5 (Asn)1. G10694 + 3 H2O <=> G00012 + 3 D-Mannose (R12479, EC 3.2.1.113). Catalysed by mannosyl-oligosaccharide alpha-1,2-mannosidase: MAN1C1 (121023455), MAN1A2 (121027783), MAN1A1 (121029985).

Further reactions:
* (Glc)3 (GlcNAc)2 (Man)9 (PP-Dol)1 + Protein asparagine => Dolichyl diphosphate + (Glc)3 (GlcNAc)2 (Man)9 (Asn)1. Protein asparagine + G00008 <=> Dolichyl diphosphate + G00009 (R05976, EC 2.4.99.18). Catalysed by dolichyl-diphosphooligosaccharide---protein glycosyltransferase: STT3B (121033557), STT3A (121035596); dolichyl-diphosphooligosaccharide---protein glycosyltransferase subunit 1 (ribophorin I): RPN1 (121022290); dolichyl-diphosphooligosaccharide---protein glycosyltransferase subunit 2 (ribophorin II): RPN2 (121012228); dolichyl-diphosphooligosaccharide---protein glycosyltransferase subunit DAD1/OST2: DAD1 (121031477); dolichyl-diphosphooligosaccharide---protein glycosyltransferase subunit DDOST/WBP1: DDOST (121022385); dolichyl-diphosphooligosaccharide---protein glycosyltransferase subunit MAGT1/TUSC3: MAGT1 (121025365), TUSC3 (121039743); oligosaccharyltransferase complex subunit OSTC: OSTC (121031416); transmembrane protein 258: TMEM258 (121043316); dolichyl-diphosphooligosaccharide--protein glycosyltransferase subunit KCP2: KRTCAP2 (121015463).
* Dolichol => Dolichyl phosphate. CTP + Dolichol <=> CDP + Dolichyl phosphate (R01018, EC 2.7.1.108). Catalysed by dolichol kinase: DOLK (121035083).
* GDP-mannose + Dolichyl phosphate => Dolichyl phosphate D-mannose. GDP-mannose + Dolichyl phosphate <=> GDP + Dolichyl phosphate D-mannose (R01009, EC 2.4.1.83). Catalysed by dolichol-phosphate mannosyltransferase: DPM1 (121019873); dolichol phosphate-mannose biosynthesis regulatory protein: DPM2 (121035037); dolichol-phosphate mannosyltransferase subunit 3: DPM3 (121024991).
* (GlcNAc)2 (Man)5 (Asn)1 => (GlcNAc)3 (Man)5 (Asn)1. UDP-N-acetyl-D-glucosamine + G00012 <=> UDP + G00013 (R05983, EC 2.4.1.101). Catalysed by alpha-1,3-mannosyl-glycoprotein beta-1,2-N-acetylglucosaminyltransferase: MGAT1 (121016650).
* Dolichyl diphosphate => Dolichyl phosphate. Dolichyl diphosphate + H2O <=> Dolichyl phosphate + Orthophosphate (R01004, EC 3.6.1.43). Catalysed by dolichyldiphosphatase: DOLPP1 (121035087).
* Polyprenol => Dolichol. Dolichol + NADP+ <=> Polyprenol + NADPH + H+ (R12299, EC 1.3.1.94). Catalysed by 3-oxo-5-alpha-steroid 4-dehydrogenase 3 / polyprenol reductase: SRD5A3 (121035507).
* Polyprenol => ditrans,polycis-Polyprenal. Polyprenol + NAD+ <=> ditrans,polycis-Polyprenal + NADH + H+ (R13402, EC 1.1.1.441). Catalysed by polyprenol dehydrogenase [NAD(P)H]: DHRSX (121020203).
* ditrans,polycis-Polyprenal => Dolichal. Dolichal + NADP+ <=> ditrans,polycis-Polyprenal + NADPH + H+ (R13444, EC 1.3.1.94). Catalysed by 3-oxo-5-alpha-steroid 4-dehydrogenase 3 / polyprenol reductase: SRD5A3.
* Dolichal => Dolichol. Dolichol + NADP+ <=> Dolichal + NADPH + H+ (R13403, EC 1.1.1.441). Catalysed by polyprenol dehydrogenase [NAD(P)H]: DHRSX.

Interactions and regulation (reference wiring, genes placed by orthology):
* MAN1B1/121024619 [MAN1B] is linked to MAN1C1/MAN1A2/MAN1A1 (relation type not given).
* MAN1C1/MAN1A2/MAN1A1 is linked to MGAT1 (relation type not given).

Other genes on the map:
* ST6GAL2 (121016472): beta-galactoside alpha-2,6-sialyltransferase 2 [K00779; EC 2.4.3.1]

Compounds on the reference map, across all species:
GDP-mannose; Dolichyl phosphate; Dolichol; Dolichyl diphosphate; Dolichyl beta-D-glucosyl phosphate; Protein asparagine; Dolichyl phosphate D-mannose; Polyprenol; ditrans,polycis-Polyprenal; Dolichal; N-Acetyl-D-glucosaminyldiphosphodolichol; N,N'-Chitobiosyldiphosphodolichol; (GlcNAc)2 (Man)1 (PP-Dol)1; (GlcNAc)2 (Man)2 (PP-Dol)1; (GlcNAc)2 (Man)3 (PP-Dol)1; (GlcNAc)2 (Man)5 (PP-Dol)1; (GlcNAc)2 (Man)9 (PP-Dol)1; (Glc)3 (GlcNAc)2 (Man)9 (PP-Dol)1; (Glc)3 (GlcNAc)2 (Man)9 (Asn)1; (Glc)1 (GlcNAc)2 (Man)9 (Asn)1; (GlcNAc)2 (Man)9 (Asn)1; (GlcNAc)2 (Man)5 (Asn)1; (GlcNAc)3 (Man)5 (Asn)1; (GlcNAc)3 (Man)3 (Asn)1; (GlcNAc)4 (Man)3 (Asn)1; Core fucose; (Gal)2 (GlcNAc)4 (LFuc)1 (Man)3 (Asn)1; DS 3; (GlcNAc)5 (Man)3 (Asn)1; (GlcNAc)5 (Man)3 (Asn)1; (GlcNAc)6 (Man)3 (Asn)1; (GlcNAc)7 (Man)3 (Asn)1; (Glc)2 (GlcNAc)2 (Man)9 (Asn)1; (GlcNAc)2 (Man)4 (PP-Dol)1; (GlcNAc)2 (Man)6 (PP-Dol)1; (GlcNAc)2 (Man)7 (PP-Dol)1; (GlcNAc)2 (Man)8 (PP-Dol)1; (Glc)1 (GlcNAc)2 (Man)9 (PP-Dol)1; (Glc)2 (GlcNAc)2 (Man)9 (PP-Dol)1; (GlcNAc)2 (Man)8 (Asn)1

Modules complete in this genome:
* N-glycan precursor biosynthesis (M00055)
* N-glycosylation by oligosaccharyltransferase (M00072)
* N-glycan precursor trimming (M00073)
* N-glycan biosynthesis, complex type (M00075)

Related pathways:
* Fructose and mannose metabolism; Other glycan degradation; Various types of N-glycan biosynthesis; Mannose type O-glycan biosynthesis; Amino sugar and nucleotide sugar metabolism; Glycosaminoglycan biosynthesis - keratan sulfate; Glycosylphosphatidylinositol (GPI)-anchor biosynthesis; Terpenoid backbone biosynthesis
